Alanine and Aspartate Metabolism in Caloramator quimbayensis USBA 833
Subsystem of EMBL GEMs Caloramator quimbayensis USBA 833, a genome-scale metabolic model of Caloramator quimbayensis USBA 833. It holds 5 reactions and 7 genes.
The model file names no subsystems; reactions are grouped by the subsystem or pathway that their identifiers have in BiGG, VMH, KEGG or MetaCyc, so a group may be only a fragment of its pathway.

- L-Alanine <=> D-Alanine in the cytosol. Alanine racemase (EC 5.1.1.1), encoded by WP_078696396.1.
- 2-Oxoglutarate + L-Alanine <=> L-Glutamate + Pyruvate in the cytosol. L-alanine transaminase (EC 2.6.1.2), encoded by WP_078696253.1 or WP_078697375.1.
- 2-Oxoglutarate + L-Aspartate <=> L-Glutamate + Oxaloacetate in the cytosol. Aspartate transaminase (EC 2.6.1.1), encoded by WP_078696266.1 or WP_078696810.1 or WP_078697375.1.
- L-Asparagine + H2O => L-Aspartate + Ammonium in the cytosol. L-asparaginase (EC 3.5.1.38), encoded by WP_078695615.1.
- L-Aspartate + ATP + Ammonium => AMP + L-Asparagine + H+ + Diphosphate in the cytosol. Asparagine synthetase (EC 6.3.1.1), encoded by WP_078695961.1.

Genes: WP_078696396.1, WP_078696253.1, WP_078697375.1, WP_078695615.1, WP_078695961.1, WP_078696266.1, WP_078696810.1